EMBL GEMs Bacillus alkalinitrilicus DSM 22532: Valine, leucine and isoleucine degradation
Organism: Bacillus alkalinitrilicus DSM 22532
7 reactions and 9 genes.
The model file names no subsystems; reactions are grouped by the subsystem or pathway that their identifiers have in BiGG, VMH, KEGG or MetaCyc, so a group may be only a fragment of its pathway.

1. 3-hydroxyacyl-CoA dehydratase (3-hydroxyisobutyryl-CoA) (mitochondria) (ECOAH12), EC 4.2.1.17
   H2O + 2-Methylprop-2-enoyl-CoA → (S)-3-Hydroxyisobutyryl-CoA  (cytosol)

2. 2 Methylprop 2 enoyl CoA  2 Methylbut 2 enoyl CoA (ECOAH9ir), EC 4.2.1.17
   H2O + Trans-2-Methylbut-2-enoyl-CoA ⇌ (S)-3-Hydroxy-2-methylbutyryl-CoA  (cytosol)
   Genes: WP_078429031.1 or WP_078430958.1

3. 3 hydroxyacyl CoA dehydrogenase  2 Methylacetoacetyl CoA (HACD9), EC 1.1.1.35
   Nicotinamide adenine dinucleotide + (S)-3-Hydroxy-2-methylbutyryl-CoA ⇌ H+ + Nicotinamide adenine dinucleotide - reduced + 2-Methyl-3-acetoacetyl-CoA  (cytosol)
   Genes: WP_078429949.1

4. 2-Methylacetyl-CoA thiolase (MACCOAT), EC 2.3.1.9
   Coenzyme A + 2-Methyl-3-acetoacetyl-CoA → Acetyl-CoA + Propanoyl-CoA  (cytosol)
   Genes: WP_075387974.1 or WP_078428592.1

5. 2-oxoisovalerate dehydrogenase (acylating; 4-methyl-2-oxopentaoate) (OIVD1r), EC 1.2.1.25
   4-Methyl-2-oxopentanoate + Coenzyme A + Nicotinamide adenine dinucleotide → CO2 + Nicotinamide adenine dinucleotide - reduced + Isovaleryl-CoA  (cytosol)
   Genes: WP_075385020.1 and WP_078428699.1 and WP_078428700.1 and WP_078428701.1

6. 2-oxoisovalerate dehydrogenase (acylating; 3-methyl-2-oxobutanoate) (OIVD2), EC 1.2.1.25
   3-Methyl-2-oxobutanoate + Coenzyme A + Nicotinamide adenine dinucleotide → CO2 + Nicotinamide adenine dinucleotide - reduced + Isobutyryl-CoA  (cytosol)
   Genes: WP_075385020.1 and WP_078428699.1 and WP_078428700.1 and WP_078428701.1

7. 2-oxoisovalerate dehydrogenase (acylating; 3-methyl-2-oxopentanoate) (OIVD3), EC 1.2.1.25
   (S)-3-Methyl-2-oxopentanoate + Coenzyme A + Nicotinamide adenine dinucleotide → CO2 + Nicotinamide adenine dinucleotide - reduced + 2-Methylbutanoyl-CoA  (cytosol)
   Genes: WP_075385020.1 and WP_078428699.1 and WP_078428700.1 and WP_078428701.1

Genes: WP_078429031.1, WP_078430958.1, WP_078429949.1, WP_075387974.1, WP_078428592.1, WP_075385020.1, WP_078428699.1, WP_078428700.1, WP_078428701.1